Glycerol degradation via glycerol kinase pathway in Corynebacterium provencense

Class: Polyol metabolism. Proteins placed by automatic annotation (unreviewed entries).

Sub-pathway: sn-glycerol 3-phosphate from glycerol
Step 1 of 1: glycerol kinase (EC 2.7.1.30). Genes: glpK (Csp1_07500, A0A2Z3YNW1)
  glycerol + ATP = sn-glycerol 3-phosphate + ADP + H(+) [RHEA:21644]
